External stimuli response > gravity > sensing and signalling > transcription factor (SHR)
Oryza sativa ssp. japonica, MapMan bin assignment (PLAZA 5.0)

Identifier: 26.3.1.4
Parent bin: External stimuli response > gravity > sensing and signalling

Genes assigned to this bin (2):
- LOC4343753 (protein SHORT-ROOT 1-like)
- LOC9269685 (protein SHORT-ROOT 2)
